Organism: Legionella maceachernii. Proteins placed by automatic annotation (unreviewed entries).

Member: dTDP-4-dehydrorhamnose 3,5-epimerase (EC 5.1.3.13). Genes: Lmac_0675 (A0A0W0WCZ3)
  dTDP-4-dehydro-6-deoxy-alpha-D-glucose = dTDP-4-dehydro-beta-L-rhamnose [RHEA:16969]
Member: dTDP-4-dehydrorhamnose reductase (EC 1.1.1.133). Genes: rmlD (Lmac_0676, A0A0W0WD90)
  dTDP-beta-L-rhamnose + NADP(+) = dTDP-4-dehydro-beta-L-rhamnose + NADPH + H(+) [RHEA:21796]

Pathway: dTDP-L-rhamnose biosynthesis (carbohydrate biosynthesis) in Legionella maceachernii.
